Toluene degradation - Exiguobacterium acetylicum
KEGG pathway eace00623
Organism: Exiguobacterium acetylicum (Prokaryotes > Bacteria > Bacilli > Exiguobacterium)
The steps and any description are KEGG's general ones. This genome's genes are matched to them by orthology.
Class: Metabolism > Xenobiotics biodegradation and metabolism

[Reactions]
4-Hydroxybenzaldehyde => 4-Hydroxybenzoate. 4-Hydroxybenzaldehyde + NADP+ + H2O <=> 4-Hydroxybenzoate + NADPH + H+ (R01294, EC 1.2.1.96). Catalysed by 4-hydroxybenzaldehyde dehydrogenase (NADP+): KKI46_02990.
4-Hydroxy-3-methylbenzaldehyde => 4-Hydroxy-3-methylbenzoate. 4-Hydroxy-3-methylbenzaldehyde + NADP+ + H2O <=> 4-Hydroxy-3-methylbenzoate + NADPH + H+ (R11195, EC 1.2.1.96). Catalysed by 4-hydroxybenzaldehyde dehydrogenase (NADP+): KKI46_02990.
